# Pentose phosphate pathway - Flavobacterium nackdongense
KEGG pathway fnk00030
Organism: Flavobacterium nackdongense (Prokaryotes > Bacteria > Bacteroidota > Flavobacterium)
Projected from a reference pathway through KEGG orthologs, so not all of it need apply to this organism.
Class: Metabolism > Carbohydrate metabolism

[Pentose phosphate pathway, non-oxidative phase, fructose-6P => ribose-5P (module M00007, complete in this genome)]
1) D-Fructose 6-phosphate + D-Glyceraldehyde 3-phosphate <=> D-Erythrose 4-phosphate + D-Xylulose 5-phosphate (R01067, EC 2.2.1.1). Catalysed by transketolase: E1750_13520, E1750_17275.
2) D-Erythrose 4-phosphate + D-Fructose 6-phosphate <=> Sedoheptulose 7-phosphate + D-Glyceraldehyde 3-phosphate. Sedoheptulose 7-phosphate + D-Glyceraldehyde 3-phosphate <=> D-Erythrose 4-phosphate + D-Fructose 6-phosphate (R08575, EC 2.2.1.2). Catalysed by transaldolase: fsa (E1750_13525), fsa (E1750_17280).
3) Sedoheptulose 7-phosphate + D-Glyceraldehyde 3-phosphate <=> D-Ribose 5-phosphate + D-Xylulose 5-phosphate (R01641, EC 2.2.1.1). Catalysed by transketolase: E1750_13520, E1750_17275.
4) D-Xylulose 5-phosphate <=> D-Ribulose 5-phosphate. D-Ribulose 5-phosphate <=> D-Xylulose 5-phosphate (R01529, EC 5.1.3.1). Catalysed by ribulose-phosphate 3-epimerase: E1750_07955.
5) D-Ribulose 5-phosphate <=> D-Ribose 5-phosphate. D-Ribose 5-phosphate <=> D-Ribulose 5-phosphate (R01056, EC 5.3.1.6). Catalysed by ribose 5-phosphate isomerase B: rpiB (E1750_10870), E1750_17365.

[Pentose phosphate pathway (Pentose phosphate cycle) (module M00004, partly present)]
1) beta-D-Glucose 6-phosphate => D-Glucono-1,5-lactone 6-phosphate. Reaction R02736 or R10907. No gene is listed for this step.
2) D-Glucono-1,5-lactone 6-phosphate => 6-Phospho-D-gluconate. D-Glucono-1,5-lactone 6-phosphate + H2O <=> 6-Phospho-D-gluconate (R02035, EC 3.1.1.31). Catalysed by 6-phosphogluconolactonase: E1750_16135.
3) 6-Phospho-D-gluconate => D-Ribulose 5-phosphate. Reaction R01528 or R10221. No gene is listed for this step.
4) D-Ribulose 5-phosphate <=> D-Xylulose 5-phosphate. Reaction R01529 (E1750_07955), as in step 4 of module M00007.
5) From the product of step 3: D-Ribulose 5-phosphate <=> D-Ribose 5-phosphate. Reaction R01056 (rpiB, E1750_17365), as in step 5 of module M00007.
6) D-Ribose 5-phosphate + D-Xylulose 5-phosphate <=> Sedoheptulose 7-phosphate + D-Glyceraldehyde 3-phosphate. Reaction R01641 (E1750_13520, E1750_17275), as in step 3 of module M00007.
7) Sedoheptulose 7-phosphate + D-Glyceraldehyde 3-phosphate <=> D-Erythrose 4-phosphate + D-Fructose 6-phosphate. Reaction R08575 (fsa), as in step 2 of module M00007.
8) D-Erythrose 4-phosphate + D-Xylulose 5-phosphate <=> D-Fructose 6-phosphate + D-Glyceraldehyde 3-phosphate. Reaction R01067 (E1750_13520, E1750_17275), as in step 1 of module M00007.
9) D-Fructose 6-phosphate <=> alpha-D-Glucose 6-phosphate. alpha-D-Glucose 6-phosphate <=> D-Fructose 6-phosphate (R13199, EC 5.3.1.9). Catalysed by glucose-6-phosphate isomerase: E1750_11795.
10) alpha-D-Glucose 6-phosphate <=> beta-D-Glucose 6-phosphate (R02739, EC 5.3.1.9). Catalysed by glucose-6-phosphate isomerase: E1750_11795.

[Formaldehyde assimilation, ribulose monophosphate pathway (module M00345, partly present)]
1) D-Ribulose 5-phosphate + Formaldehyde <=> D-arabino-Hex-3-ulose 6-phosphate. Reaction R05338. No gene is listed for this step.
2) D-arabino-Hex-3-ulose 6-phosphate <=> D-Fructose 6-phosphate. Reaction R05339. No gene is listed for this step.
3) D-Fructose 6-phosphate => D-Fructose 1,6-bisphosphate. ATP + D-Fructose 6-phosphate <=> ADP + D-Fructose 1,6-bisphosphate (R00756, EC 2.7.1.11). Catalysed by 6-phosphofructokinase 1: pfkA (E1750_16375); ATP-dependent phosphofructokinase / diphosphate-dependent phosphofructokinase: E1750_06295.
4) D-Fructose 1,6-bisphosphate <=> D-Glyceraldehyde 3-phosphate. D-Fructose 1,6-bisphosphate <=> Glycerone phosphate + D-Glyceraldehyde 3-phosphate (R01068, EC 4.1.2.13). Catalysed by fructose-bisphosphate aldolase, class II: fbaA (E1750_08720).

[Further reactions]
- 2-Dehydro-3-deoxy-6-phospho-D-gluconate <=> D-Glyceraldehyde 3-phosphate + Pyruvate (R05605, EC 4.1.2.14). Catalysed by 2-dehydro-3-deoxyphosphogluconate aldolase / (4S)-4-hydroxy-2-oxoglutarate aldolase: E1750_16745.
- D-Ribose 5-phosphate <=> 5-Phospho-alpha-D-ribose 1-diphosphate. ATP + D-Ribose 5-phosphate <=> AMP + 5-Phospho-alpha-D-ribose 1-diphosphate (R01049, EC 2.7.6.1). Catalysed by ribose-phosphate pyrophosphokinase: E1750_10090.
- 2-Dehydro-3-deoxy-D-gluconate => 2-Dehydro-3-deoxy-6-phospho-D-gluconate. ATP + 2-Dehydro-3-deoxy-D-gluconate <=> ADP + 2-Dehydro-3-deoxy-6-phospho-D-gluconate (R01541, EC 2.7.1.45). Catalysed by 2-dehydro-3-deoxygluconokinase: E1750_16730, E1750_16735.
- D-Glyceraldehyde 3-phosphate => 3-Phospho-D-glycerate. D-Glyceraldehyde 3-phosphate + NADP+ + H2O <=> 3-Phospho-D-glycerate + NADPH + H+ (R01058, EC 1.2.1.9). Catalysed by glyceraldehyde-3-phosphate dehydrogenase (NADP+): E1750_04425.
- D-Fructose 6-phosphate <=> D-Fructose 1,6-bisphosphate. Diphosphate + D-Fructose 6-phosphate <=> Orthophosphate + D-Fructose 1,6-bisphosphate (R00764, EC 2.7.1.90). Catalysed by ATP-dependent phosphofructokinase / diphosphate-dependent phosphofructokinase: E1750_06295.
- D-Fructose 1,6-bisphosphate => D-Fructose 6-phosphate. D-Fructose 1,6-bisphosphate + H2O <=> D-Fructose 6-phosphate + Orthophosphate (R00762, EC 3.1.3.11). Catalysed by fructose-1,6-bisphosphatase I: E1750_12800.
- alpha-D-Glucose 6-phosphate <=> beta-D-Fructose 6-phosphate (R02740, EC 5.3.1.9). Catalysed by glucose-6-phosphate isomerase: E1750_11795.
- alpha-D-Ribose 1-phosphate <=> D-Ribose 5-phosphate (R01057, EC 5.4.2.2). Catalysed by phosphoglucomutase: E1750_14975.
- 2-Deoxy-D-ribose 5-phosphate <=> D-Glyceraldehyde 3-phosphate. 2-Deoxy-D-ribose 5-phosphate <=> D-Glyceraldehyde 3-phosphate + Acetaldehyde (R01066, EC 4.1.2.4). Catalysed by deoxyribose-phosphate aldolase: deoC (E1750_08580).

[Modules complete in this genome]
- PRPP biosynthesis, ribose-5P => PRPP (M00005)
- Pentose phosphate pathway, non-oxidative phase, fructose-6P => ribose-5P (M00007)
- Galacturonate degradation, bacteria, galacturonate => pyruvate + glyceraldehyde-3P (M00631)
